L-threonine biosynthesis in Hansschlegelia quercus

Class: Amino-acid biosynthesis. Proteins placed by automatic annotation (unreviewed entries).

Sub-pathway: L-threonine from L-aspartate
Step 1 of 5: aspartate kinase (EC 2.7.2.4). Genes: EYR15_09400 (A0A4Q9GIE9)
  L-aspartate + ATP = 4-phospho-L-aspartate + ADP [RHEA:23776]
Step 2 of 5: aspartate-semialdehyde dehydrogenase (EC 1.2.1.11). Genes: asd (EYR15_08500, A0A4Q9GL82)
  L-aspartate 4-semialdehyde + phosphate + NADP(+) = 4-phospho-L-aspartate + NADPH + H(+) [RHEA:24284]
Step 4 of 5: homoserine kinase (EC 2.7.1.39). Genes: thrB (EYR15_11145, A0A4Q9GMI0)
  L-homoserine + ATP = O-phospho-L-homoserine + ADP + H(+) [RHEA:13985]
Step 5 of 5: threonine synthase (EC 4.2.3.1). Genes: EYR15_02210 (A0A4Q9GKZ8)
  O-phospho-L-homoserine + H2O = L-threonine + phosphate [RHEA:10840]

Not placed at a step:
Other members. Genes: EYR15_04760 (A0A4Q9GJA7)
